Organism: Verticiella sediminum. Proteins placed by automatic annotation (unreviewed entries).

Sub-pathway: 2-amino-4-hydroxy-6-hydroxymethyl-7,8-dihydropteridine diphosphate from 7,8-dihydroneopterin triphosphate
Step 3 of 4: dihydroneopterin aldolase (EC 4.1.2.25). Genes: folB (FOZ76_17720, A0A556AG83)
  7,8-dihydroneopterin = 6-hydroxymethyl-7,8-dihydropterin + glycolaldehyde [RHEA:10540]

Sub-pathway: 7,8-dihydrofolate from 2-amino-4-hydroxy-6-hydroxymethyl-7,8-dihydropteridine diphosphate and 4-aminobenzoate
Step 1 of 2: dihydropteroate synthase (EC 2.5.1.15). Genes: folP (FOZ76_20955, A0A556ABP8)
  (7,8-dihydropterin-6-yl)methyl diphosphate + 4-aminobenzoate = 7,8-dihydropteroate + diphosphate [RHEA:19949]
Step 2 of 2: tetrahydrofolate synthase (EC 6.3.2.17); dihydrofolate synthase (EC 6.3.2.12). Genes: folC (FOZ76_03425, A0A556AY87)
  (6S)-5,6,7,8-tetrahydrofolyl-(gamma-L-Glu)(n) + L-glutamate + ATP = (6S)-5,6,7,8-tetrahydrofolyl-(gamma-L-Glu)(n+1) + ADP + phosphate + H(+) [RHEA:10580]
  7,8-dihydropteroate + L-glutamate + ATP = 7,8-dihydrofolate + ADP + phosphate + H(+) [RHEA:23584]
  (6R)-5,10-methylenetetrahydrofolyl-(gamma-L-Glu)(n) + L-glutamate + ATP = (6R)-5,10-methylenetetrahydrofolyl-(gamma-L-Glu)(n+1) + ADP + phosphate + H(+) [RHEA:51912]
  10-formyltetrahydrofolyl-(gamma-L-Glu)(n) + L-glutamate + ATP = 10-formyltetrahydrofolyl-(gamma-L-Glu)(n+1) + ADP + phosphate + H(+) [RHEA:51904]

Sub-pathway: 5,6,7,8-tetrahydrofolate from 7,8-dihydrofolate
Step 1 of 1: dihydrofolate reductase (EC 1.5.1.3). Genes: FOZ76_15890 (A0A556AIZ1)
  (6S)-5,6,7,8-tetrahydrofolate + NADP(+) = 7,8-dihydrofolate + NADPH + H(+) [RHEA:15009]

Not placed at a step:
Other members. Genes: folK (FOZ76_05390, A0A556AXB2)

Pathway: tetrahydrofolate biosynthesis (cofactor biosynthesis) in Verticiella sediminum.
